# Other types of O-glycan biosynthesis - Leptothermofonsia sichuanensis
KEGG pathway lsk00514
Organism: Leptothermofonsia sichuanensis (Prokaryotes > Bacteria > Cyanobacteriota > Leptothermofonsia)
Derived from the reference map by orthology, which does not show that the pathway is active here.
Class: Metabolism > Glycan biosynthesis and metabolism

O-linked glycosylation is the attachment of monosaccharides to the hydroxyl groups of amino acids, mostly serine and threonine, and is found in eukaryotes, archaea and bacteria. O-glycans exhibit diverse types of modifications where the innermost monosaccharide is N-acetylgalactosamine (map00512), mannose in mammals (map00515), and others (this map) including N-acetylglucosamine, fucose, glucose, galactose, mannose in yeast and arabinose in plants.

## Reactions
Dolichyl phosphate D-mannose + [Protein]-L-serine <=> Dolichyl phosphate + G13027 (R07620, EC 2.4.1.109). Catalysed by dolichyl-phosphate-mannose-protein mannosyltransferase: J5X98_08130.
